Organism: Natranaerobius thermophilus JW/NM-WN-LF. Proteins placed by automatic annotation (unreviewed entries).

Sub-pathway: AMP from IMP
Step 2 of 2: adenylosuccinate lyase (EC 4.3.2.2). Genes: Nther_0455 (B2A5V8)
  (2S)-2-[5-amino-1-(5-phospho-beta-D-ribosyl)imidazole-4-carboxamido]succinate = 5-amino-1-(5-phospho-beta-D-ribosyl)imidazole-4-carboxamide + fumarate [RHEA:23920]
  N(6)-(1,2-dicarboxyethyl)-AMP = fumarate + AMP [RHEA:16853]

Pathway: AMP biosynthesis via de novo pathway (purine metabolism) in Natranaerobius thermophilus JW/NM-WN-LF.
